Fatty acid beta-oxidation in Clavispora lusitaniae ATCC 42720

Class: Lipid metabolism. Proteins placed by automatic annotation (unreviewed entries).

Member: enoyl-CoA hydratase 2 (EC 4.2.1.119); (3R)-hydroxyacyl-CoA dehydrogenase (EC 1.1.1.n12). Genes: CLUG_01348 (C4XZG6)
  a (3R)-3-hydroxyacyl-CoA = a (2E)-enoyl-CoA + H2O [RHEA:26526]
  a (3R)-3-hydroxyacyl-CoA + NAD(+) = a 3-oxoacyl-CoA + NADH + H(+) [RHEA:32711]
